Pentose phosphate pathway in Lactobacillus diolivorans DSM 14421
Subsystem of EMBL GEMs Lactobacillus diolivorans DSM 14421, a genome-scale metabolic model of Lactobacillus diolivorans DSM 14421. It holds 8 reactions and 8 genes.
The model file names no subsystems; reactions are grouped by the subsystem or pathway that their identifiers have in BiGG, VMH, KEGG or MetaCyc, so a group may be only a fragment of its pathway.

1. 2-dehydro-3-deoxy-phosphogluconate aldolase (EDA), EC 4.1.2.55
   2-Dehydro-3-deoxy-D-gluconate 6-phosphate => Glyceraldehyde 3-phosphate + Pyruvate  (cytosol)
   Genes: WP_057864275.1

2. Transketolase (TKT2), EC 2.2.1.1
   D-Erythrose 4-phosphate + D-Xylulose 5-phosphate <=> D-Fructose 6-phosphate + Glyceraldehyde 3-phosphate  (cytosol)

3. Beta-D-Glucose-6-phosphate NADP+ 1-oxoreductase (G6PBDH), EC 1.1.1.49
   NADP+ + Beta D glucose 6 phosphate => 6-phospho-D-glucono-1,5-lactone + H+ + NADPH  (cytosol)

4. Glucose 6-phosphate dehydrogenase (G6PDH2r), EC 1.1.1.49
   D-Glucose 6-phosphate + NADP+ <=> 6-phospho-D-glucono-1,5-lactone + H+ + NADPH  (cytosol)
   Genes: zwf

5. 6-phosphogluconolactonase (PGL), EC 3.1.1.31
   6-phospho-D-glucono-1,5-lactone + H2O => 6-Phospho-D-gluconate + H+  (cytosol)
   Genes: WP_057866000.1

6. Phosphogluconate dehydrogenase (GND), EC 1.1.1.44
   6-Phospho-D-gluconate + NADP+ => CO2 + NADPH + D-Ribulose 5-phosphate  (cytosol)
   Genes: gndA or gnd

7. Ribulose 5-phosphate 3-epimerase (RPE), EC 5.1.3.1
   D-Ribulose 5-phosphate <=> D-Xylulose 5-phosphate  (cytosol)
   Genes: rpe

8. Ribose-5-phosphate isomerase (RPI), EC 5.3.1.6
   Alpha-D-Ribose 5-phosphate <=> D-Ribulose 5-phosphate  (cytosol)
   Genes: WP_057865340.1 or WP_057866059.1